Organism: Archaeoglobus veneficus SNP6. Proteins placed by automatic annotation (unreviewed entries).

Sub-pathway: (4-hydroxyphenyl)pyruvate from prephenate (NAD(+) route)
Step 1 of 1: prephenate dehydrogenase (EC 1.3.1.12). Genes: Arcve_0433 (F2KPV8)
  prephenate + NAD(+) = 3-(4-hydroxyphenyl)pyruvate + CO2 + NADH [RHEA:13869]

Pathway: L-tyrosine biosynthesis (amino-acid biosynthesis) in Archaeoglobus veneficus SNP6.
